MapMan bin: Protein modification > lipidation > glycophosphatidylinositol (GPI) anchor addition > GPI pre-assembly > phosphoethanolamine transferase-I (PIG-N)
Species: Digitaria exilis
Database: MapMan bin assignment (PLAZA 5.0)
Identifier: 18.3.4.1.6
Parent bin: Protein modification > lipidation > glycophosphatidylinositol (GPI) anchor addition > GPI pre-assembly

Genes assigned to this bin (2):
- Dexi1A01G0018490
- DexiUA01G0005130
